1,4-dihydroxy-2-naphthoate biosynthesis in Otariodibacter oris

Class: Quinol/quinone metabolism. Proteins placed by automatic annotation (unreviewed entries).

Sub-pathway: 1,4-dihydroxy-2-naphthoate from chorismate
Step 1 of 7: isochorismate synthase (EC 5.4.4.2). Genes: menF (DES31_0073, A0A420XHQ5)
  chorismate = isochorismate [RHEA:18985]
Step 2 of 7: 2-succinyl-5-enolpyruvyl-6-hydroxy-3-cyclohexene-1-carboxylic-acid synthase (EC 2.2.1.9). Genes: menD (DES31_1820, A0A420XES1)
  isochorismate + 2-oxoglutarate + H(+) = 5-enolpyruvoyl-6-hydroxy-2-succinyl-cyclohex-3-ene-1-carboxylate + CO2 [RHEA:25593]
Step 4 of 7: o-succinylbenzoate synthase (EC 4.2.1.113). Genes: menC (DES31_0152, A0A420XHK2)
  (1R,6R)-6-hydroxy-2-succinyl-cyclohexa-2,4-diene-1-carboxylate = 2-succinylbenzoate + H2O [RHEA:10196]
Step 6 of 7: 1,4-dihydroxy-2-naphthoyl-CoA synthase (EC 4.1.3.36). Genes: menB (DES31_1729, A0A420XF75)
  2-succinylbenzoyl-CoA + H(+) = 1,4-dihydroxy-2-naphthoyl-CoA + H2O [RHEA:26562]
